Viral life cycle - HIV-1 - Morococcus cerebrosus
KEGG pathway mcer03250
Organism: Morococcus cerebrosus (Prokaryotes > Bacteria > Betaproteobacteria > Morococcus)
Projected from a reference pathway through KEGG orthologs, so not all of it need apply to this organism.
Class: Genetic Information Processing > Information processing in viruses

Genes
* MON37_03825: peptidylprolyl isomerase [K03767; EC 5.2.1.8]
